MapMan bin: Photosynthesis > photophosphorylation > photosystem II > photosynthetic acclimation > thylakoid grana stacking
Species: Setaria viridis
Database: MapMan bin assignment (PLAZA 5.0)
Identifier: 1.1.1.5.4
Parent bin: Photosynthesis > photophosphorylation > photosystem II > photosynthetic acclimation
Child terms with annotated genes: Photosynthesis > photophosphorylation > photosystem II > photosynthetic acclimation > thylakoid grana stacking > regulatory factor (RIQ) (2); Photosynthesis > photophosphorylation > photosystem II > photosynthetic acclimation > thylakoid grana stacking > regulatory factor (CURT) (10)

Photosynthesis > photophosphorylation > photosystem II > photosynthetic acclimation > thylakoid grana stacking > regulatory factor (RIQ) (2):
LOC117850859 LOC117854931

Photosynthesis > photophosphorylation > photosystem II > photosynthetic acclimation > thylakoid grana stacking > regulatory factor (CURT) (10):
LOC117837577 LOC117838976 LOC117842116 LOC117842177 LOC117843613 LOC117852827 LOC117854974 LOC117857260 LOC117860522 Sevir.4G074901
